Organism: Oryza brachyantha
Source: MapMan bin assignment (PLAZA 5.0)

Genes assigned to this bin (7):
LOC102708289, LOC102710013, LOC102711905, OB01G39290, OB01G39300, OB01G39430, OB03G43780

MapMan bin: Protein homeostasis > proteolysis > metallopeptidase activities > carboxypeptidase activities > M28-class carboxypeptidase
Identifier: 19.4.5.7.3
Parent bin: Protein homeostasis > proteolysis > metallopeptidase activities > carboxypeptidase activities
